A KEGG organism pathway
Organism: Citrobacter portucalensis (Prokaryotes > Bacteria > Enterobacteria > Citrobacter)
Projected from a reference pathway through KEGG orthologs, so not all of it need apply to this organism.

Reactions
- 2-Hydroxy-2,4-pentadienoate => 4-Hydroxy-2-oxopentanoate. 2-Hydroxy-2,4-pentadienoate + H2O <=> 4-Hydroxy-2-oxopentanoate (R02601, EC 4.2.1.80). Catalysed by 2-keto-4-pentenoate hydratase: mhpD (FOB25_06045).
- 4-Hydroxy-2-oxopentanoate => Pyruvate + Acetaldehyde. Acetaldehyde + Pyruvate <=> 4-Hydroxy-2-oxopentanoate (R00750, EC 4.1.3.39). Catalysed by 4-hydroxy 2-oxovalerate aldolase: dmpG (FOB25_06035).
- Acetaldehyde <=> Acetyl-CoA. Acetaldehyde + CoA + NAD+ <=> Acetyl-CoA + NADH + H+ (R00228, EC 1.2.1.10). Catalysed by acetaldehyde dehydrogenase: FOB25_06040.
- 2-Hydroxy-5-methyl-cis,cis-muconate <=> 2-Oxo-5-methyl-cis-muconate (R05389, EC 5.3.2.6). Catalysed by 4-oxalocrotonate tautomerase: pptA (FOB25_23235).

This pathway is Xylene degradation - Citrobacter portucalensis.
KEGG pathway cpot00622
Class: Metabolism > Xenobiotics biodegradation and metabolism
